Carbon fixation pathways in prokaryotes - Streptomyces coelicolor
KEGG pathway sco00720
Organism: Streptomyces coelicolor (Prokaryotes > Bacteria > Actinomycetota > Streptomyces)
Genes are placed on KEGG's reference pathway by orthology. The organism may not use every step.
Class: Metabolism > Energy metabolism

Phosphate acetyltransferase-acetate kinase pathway, acetyl-CoA => acetate (module M00579, complete in this genome)
Step 1: Acetyl-CoA <=> Acetyl phosphate. Acetyl-CoA + Orthophosphate <=> CoA + Acetyl phosphate (R00230, EC 2.3.1.8). Catalysed by phosphate acetyltransferase: SC8F4.29c (SCO5425).
Step 2: Acetyl phosphate <=> Acetate. ATP + Acetate <=> ADP + Acetyl phosphate (R00315, EC 2.7.2.1). Catalysed by acetate kinase: SC8F4.28c (SCO5424).

Reductive citrate cycle (Arnon-Buchanan cycle) (module M00173, partly present)
Step 1: Acetyl-CoA => Pyruvate. 2 Reduced ferredoxin + Acetyl-CoA + CO2 + 2 H+ <=> 2 Oxidized ferredoxin + Pyruvate + CoA (R01196, EC 1.2.7.11). Catalysed by 2-oxoglutarate/2-oxoacid ferredoxin oxidoreductase subunit alpha: SCD20.13c (SCO4595), SCAH10.35c (SCO6270); 2-oxoglutarate/2-oxoacid ferredoxin oxidoreductase subunit beta: SCD20.12c (SCO4594), SCAH10.34c (SCO6269).
Step 2: Pyruvate => Phosphoenolpyruvate. ATP + Pyruvate + Orthophosphate <=> AMP + Phosphoenolpyruvate + Diphosphate (R00206, EC 2.7.9.1). Catalysed by pyruvate, orthophosphate dikinase: SCJ12.20 (SCO0208), SC7A8.33c (SCO2494).
Step 3: Phosphoenolpyruvate => Oxaloacetate. Orthophosphate + Oxaloacetate <=> H2O + Phosphoenolpyruvate + CO2 (R00345, EC 4.1.1.31). Catalysed by phosphoenolpyruvate carboxylase: SCE66.06c (SCO3127).
Alternative to steps 2-3: Pyruvate => Oxaloacetate. ATP + Pyruvate + HCO3- <=> ADP + Orthophosphate + Oxaloacetate (R00344, EC 6.4.1.1). Catalysed by pyruvate carboxylase: SCF11.26c (SCO0546).
Step 4: Oxaloacetate => (S)-Malate. (S)-Malate + NAD+ <=> Oxaloacetate + NADH + H+ (R00342, EC 1.1.1.37). Catalysed by malate dehydrogenase: SC2A6.12 (SCO4827).
Step 5: (S)-Malate <=> Fumarate. (S)-Malate <=> Fumarate + H2O (R01082, EC 4.2.1.2). Catalysed by fumarate hydratase, class I: SCK7.17c (SCO5044); fumarate hydratase, class II: SCK7.15c (SCO5042).
Step 6: Fumarate <=> Succinate. Quinone + Succinate <=> Hydroquinone + Fumarate (R02164, EC 1.3.5.1). Catalysed by succinate dehydrogenase flavoprotein subunit: SCM10.11c (SCO0923), SC5G8.24c (SCO4856), shdA2 (SCO5107), SC4B10.10c (SCO7109); succinate dehydrogenase iron-sulfur subunit: SCM10.10c (SCO0922), SC5G8.23c (SCO4855), shdB2 (SCO5106); succinate dehydrogenase cytochrome b subunit: SCM10.12c (SCO0924), SC5G8.26c (SCO4858); succinate dehydrogenase membrane anchor subunit: SC5G8.25c (SCO4857).
Step 7: Succinate => Succinyl-CoA. ATP + Succinate + CoA <=> ADP + Orthophosphate + Succinyl-CoA (R00405, EC 6.2.1.5). Catalysed by succinyl-CoA synthetase alpha subunit: sucD (SCO4809), SCO6586; succinyl-CoA synthetase beta subunit: sucC (SCO4808), SCO6585.
Step 8: Succinyl-CoA => 2-Oxoglutarate. 2 Reduced ferredoxin + Succinyl-CoA + CO2 + 2 H+ <=> 2 Oxidized ferredoxin + 2-Oxoglutarate + CoA (R01197, EC 1.2.7.11, 1.2.7.3). Catalysed by 2-oxoglutarate/2-oxoacid ferredoxin oxidoreductase subunit alpha: SCD20.13c, SCAH10.35c; 2-oxoglutarate/2-oxoacid ferredoxin oxidoreductase subunit beta: SCD20.12c, SCAH10.34c.
Step 9: 2-Oxoglutarate => Isocitrate. Isocitrate + NADP+ <=> 2-Oxoglutarate + CO2 + NADPH + H+ (R00267, EC 1.1.1.42). Catalysed by isocitrate dehydrogenase: SC8F11.26c (SCO7000).
Step 10: Isocitrate => cis-Aconitate. Isocitrate <=> cis-Aconitate + H2O (R01900, EC 4.2.1.3). Catalysed by aconitate hydratase A / 2-methylisocitrate dehydratase: SCBAC1C11.02 (SCO5999).
Step 11: cis-Aconitate => Citrate. Citrate <=> cis-Aconitate + H2O (R01325, EC 4.2.1.3). Catalysed by aconitate hydratase A / 2-methylisocitrate dehydratase: SCBAC1C11.02.
Step 12: Citrate => (3S)-Citryl-CoA. Reaction R01322. No gene is listed for this step.
Step 13: (3S)-Citryl-CoA => Oxaloacetate + Acetyl-CoA. Reaction R00354. No gene is listed for this step.

Further reactions
(S)-Methylmalonyl-CoA => (R)-Methylmalonyl-CoA. (R)-Methylmalonyl-CoA <=> (S)-Methylmalonyl-CoA (R02765, EC 5.1.99.1). Catalysed by methylmalonyl-CoA/ethylmalonyl-CoA epimerase: SC8F4.02c (SCO5398).
(R)-Methylmalonyl-CoA <=> Succinyl-CoA (R00833, EC 5.4.99.2). Catalysed by methylmalonyl-CoA mutase, N-terminal domain: SCK20.10 (SCO4869), mutA (SCO6832); methylmalonyl-CoA mutase, C-terminal domain: SC3D9.01 (SCO6833).
Acetoacetyl-CoA => Acetyl-CoA. 2 Acetyl-CoA <=> CoA + Acetoacetyl-CoA (R00238, EC 2.3.1.9). Catalysed by acetyl-CoA C-acetyltransferase: SCE25.20 (SCO3079), SCD35.09 (SCO4502), SC8F4.03 (SCO5399), SC5F2A.14 (SCO6731), SC6A5.37 (SCO6788).
10-Formyltetrahydrofolate => 5,10-Methenyltetrahydrofolate. 5,10-Methenyltetrahydrofolate + H2O <=> 10-Formyltetrahydrofolate + H+ (R01655, EC 3.5.4.9). Catalysed by methylenetetrahydrofolate dehydrogenase (NADP+) / methenyltetrahydrofolate cyclohydrolase: SC2A6.09 (SCO4824).
5,10-Methenyltetrahydrofolate => 5,10-Methylenetetrahydrofolate. 5,10-Methylenetetrahydrofolate + NADP+ <=> 5,10-Methenyltetrahydrofolate + NADPH (R01220, EC 1.5.1.5). Catalysed by methylenetetrahydrofolate dehydrogenase (NADP+) / methenyltetrahydrofolate cyclohydrolase: SC2A6.09.
5,10-Methylenetetrahydrofolate => 5-Methyltetrahydrofolate. 5-Methyltetrahydrofolate + NAD+ <=> 5,10-Methylenetetrahydrofolate + NADH + H+ (R07168, EC 1.5.1.54). Catalysed by methylenetetrahydrofolate reductase (NADH): SC4A10.36c (SCO2103).
Acetate => Acetyl-CoA. ATP + Acetate + CoA <=> AMP + Diphosphate + Acetyl-CoA (R00235, EC 6.2.1.1). Catalysed by acetyl-CoA synthetase: SCH5.26 (SCO3563), SC2G5.16 (SCO6195).

Modules complete in this genome
Phosphate acetyltransferase-acetate kinase pathway, acetyl-CoA => acetate (M00579)
